# Cobalamin transport and metabolism - Thermococcus guaymasensis
KEGG pathway tgy04980
Organism: Thermococcus guaymasensis (Prokaryotes > Archaea > Methanobacteriota > Thermococcus)
Derived from the reference map by orthology, which does not show that the pathway is active here.
Class: Organismal Systems > Digestive system

Interactions and regulation (reference wiring, genes placed by orthology):
* X802_10535 [MMAB] activates Cob(II)alamin by binding.
* Cobamide coenzyme binds X802_02585 [MMAA].

Genes:
* X802_10535: cobalamin adenosyltransferase [K00798; EC 2.5.1.17]
* X802_02585: GTPase [K07588; EC 3.6.5.-]
